Protoporphyrin-IX biosynthesis in Shewanella benthica KT99

Class: Porphyrin-containing compound metabolism. Proteins placed by automatic annotation (unreviewed entries).

Sub-pathway: 5-aminolevulinate from L-glutamyl-tRNA(Glu)
Step 1 of 2: glutamyl-tRNA reductase (EC 1.2.1.70). Genes: hemA (KT99_21089, A9DBE2)
  (S)-4-amino-5-oxopentanoate + tRNA(Glu) + NADP(+) = L-glutamyl-tRNA(Glu) + NADPH + H(+) [RHEA:12344]
Step 2 of 2: glutamate-1-semialdehyde 2,1-aminomutase (EC 5.4.3.8). Genes: hemL (KT99_01289, A9DGA4)
  (S)-4-amino-5-oxopentanoate = 5-aminolevulinate [RHEA:14265]

Sub-pathway: coproporphyrinogen-III from 5-aminolevulinate
Step 1 of 4: porphobilinogen synthase (EC 4.2.1.24). Genes: KT99_19032 (A9CXF5)
  2 5-aminolevulinate = porphobilinogen + 2 H2O + H(+) [RHEA:24064]
Step 2 of 4: hydroxymethylbilane synthase (EC 2.5.1.61). Genes: hemC (KT99_18887, A9CX67)
  4 porphobilinogen + H2O = hydroxymethylbilane + 4 NH4(+) [RHEA:13185]
Step 3 of 4: uroporphyrinogen-III synthase (EC 4.2.1.75). Genes: KT99_18882 (A9CX64)
  hydroxymethylbilane = uroporphyrinogen III + H2O [RHEA:18965]
Step 4 of 4: uroporphyrinogen decarboxylase (EC 4.1.1.37). Genes: hemE (KT99_18577, A9CWN7)
  uroporphyrinogen III + 4 H(+) = coproporphyrinogen III + 4 CO2 [RHEA:19865]

Sub-pathway: protoporphyrinogen-IX from coproporphyrinogen-III (AdoMet route)
Step 1 of 1: coproporphyrinogen dehydrogenase (EC 1.3.98.3). Genes: KT99_03202 (A9CYI3)
  coproporphyrinogen III + 2 S-adenosyl-L-methionine = protoporphyrinogen IX + 2 5'-deoxyadenosine + 2 L-methionine + 2 CO2 [RHEA:15425]

Sub-pathway: protoporphyrinogen-IX from coproporphyrinogen-III (O2 route)
Step 1 of 1: coproporphyrinogen oxidase (EC 1.3.3.3). Genes: hemF (KT99_03267, A9EJV1)
  coproporphyrinogen III + O2 + 2 H(+) = protoporphyrinogen IX + 2 CO2 + 2 H2O [RHEA:18257]

Sub-pathway: protoporphyrin-IX from protoporphyrinogen-IX
Step 1 of 1: protoporphyrinogen IX dehydrogenase (quinone) (EC 1.3.5.3). Genes: hemG (KT99_20049, A9D0K0)
  protoporphyrinogen IX + 3 a menaquinone = protoporphyrin IX + 3 a menaquinol [RHEA:27409]
  protoporphyrinogen IX + 3 a quinone = protoporphyrin IX + 3 a quinol [RHEA:65032]
  protoporphyrinogen IX + 3 a ubiquinone = protoporphyrin IX + 3 a ubiquinol [RHEA:63936]
Step 1 of 1: protoporphyrinogen IX dehydrogenase (quinone) (EC 1.3.5.3). Genes: hemG (KT99_03332, A9EJZ0)
  protoporphyrinogen IX + 3 a ubiquinone = protoporphyrin IX + 3 a ubiquinol [RHEA:63936]
  protoporphyrinogen IX + 3 a menaquinone = protoporphyrin IX + 3 a menaquinol [RHEA:27409]
  protoporphyrinogen IX + 3 a quinone = protoporphyrin IX + 3 a quinol [RHEA:65032]
Step 1 of 1: protoporphyrinogen IX dehydrogenase (quinone) (EC 1.3.5.3). Genes: hemG (KT99_03342, A9EJZ4)
  protoporphyrinogen IX + 3 a ubiquinone = protoporphyrin IX + 3 a ubiquinol [RHEA:63936]
  protoporphyrinogen IX + 3 a quinone = protoporphyrin IX + 3 a quinol [RHEA:65032]
  protoporphyrinogen IX + 3 a menaquinone = protoporphyrin IX + 3 a menaquinol [RHEA:27409]
